A KEGG organism pathway
Organism: Candidatus Arsenophonus nilaparvatae HZAU 001
Projected from a reference pathway through KEGG orthologs, so not all of it need apply to this organism.
Only part of this genome's gene assignments is listed here.

[Reactions]
L-Aspartate => 4-Phospho-L-aspartate. ATP + L-Aspartate <=> ADP + 4-Phospho-L-aspartate (R00480, EC 2.7.2.4). Catalysed by bifunctional aspartokinase / homoserine dehydrogenase 1: thrA (WH390_08515).
(2S,4S)-4-Hydroxy-2,3,4,5-tetrahydrodipicolinate => 2,3,4,5-Tetrahydrodipicolinate. 2,3,4,5-Tetrahydrodipicolinate + NAD+ + H2O <=> (2S,4S)-4-Hydroxy-2,3,4,5-tetrahydrodipicolinate + NADH + H+ (R04198, EC 1.17.1.8). Catalysed by 4-hydroxy-tetrahydrodipicolinate reductase: dapB (WH390_08425).
(2S,4S)-4-Hydroxy-2,3,4,5-tetrahydrodipicolinate => 2,3,4,5-Tetrahydrodipicolinate. 2,3,4,5-Tetrahydrodipicolinate + NADP+ + H2O <=> (2S,4S)-4-Hydroxy-2,3,4,5-tetrahydrodipicolinate + NADPH + H+ (R04199, EC 1.17.1.8). Catalysed by 4-hydroxy-tetrahydrodipicolinate reductase: dapB.

Name of this pathway: Monobactam biosynthesis - Candidatus Arsenophonus nilaparvatae HZAU 001
KEGG pathway aniv00261
Class: Metabolism > Biosynthesis of other secondary metabolites
